Organism: Hyphomicrobium MC1, genome GCF_000253295.1 (Alphaproteobacteria); 6 of 6 orthologous groups of one pathway present.

- GdhA, Glutamate dehydrogenase (COG0334; EC 1.4.1.2;EC 1.4.1.4): HYPMC_RS01865 (WP_013946063.1, 427 aa)
- GlnA, Glutamine synthetase (COG0174; EC 6.3.1.2): HYPMC_RS05905 (WP_013946928.1, 469 aa), HYPMC_RS07210 (WP_013947206.1, 466 aa), HYPMC_RS12730 (WP_013948370.1, 448 aa), HYPMC_RS14180 (WP_013948672.1, 459 aa), HYPMC_RS14485 (WP_013948732.1, 345 aa), HYPMC_RS18110 (WP_013949518.1, 483 aa), HYPMC_RS20185 (WP_013949965.1, 435 aa)
- GltB1, Glutamate synthase domain 1 (COG0067; EC 1.4.1.13): HYPMC_RS03415 (WP_013946388.1, 1575 aa), HYPMC_RS20170 (WP_013949962.1, 298 aa)
- GltB2, Glutamate synthase domain 2 (COG0069; EC 1.4.1.13): HYPMC_RS03415 (WP_013946388.1, 1575 aa), HYPMC_RS20180 (WP_013949964.1, 445 aa)
- GltB3, Glutamate synthase domain 3 (COG0070; EC 1.4.1.13): HYPMC_RS03415 (WP_013946388.1, 1575 aa), HYPMC_RS20175 (WP_013949963.1, 228 aa)
- GltD, NADPH-dependent glutamate synthase small chain (COG0493; EC 1.4.1.13): HYPMC_RS01080 (WP_013945892.1, 447 aa), HYPMC_RS03410 (WP_013946387.1, 479 aa)

Pathway or system: Glutamine biosynthesis.
